Organism: Cyanidioschyzon merolae
Source: MapMan bin assignment (Mercator4 X4, Ensembl Plants 39)

Genes assigned to this bin (1):
- CMK132C

MapMan bin: RNA biosynthesis > RNA polymerase II-dependent transcription > SAGA transcription co-activator complex > TAF10 component
Identifier: 15.3.5.16
Parent bin: RNA biosynthesis > RNA polymerase II-dependent transcription > SAGA transcription co-activator complex
